One subsystem of AGORA2 Lachnospiraceae nov ERR171274, a genome-scale metabolic model of Lachnospiraceae nov ERR171274, version 2.01: 5 reactions and 11 genes.
Reactions are grouped by the subsystem they have in other AGORA2 strains.

1. Galactitol-1-phosphate dehydrogenase, EC 1.1.1.251
   Galactitol 1-phosphate + NAD+ <=> H+ + NADH + D-Tagatose 6-phosphate  (cytoplasm)
   Genes: ERR171274.contigs.RAST.CDS.573 or ERR171274.contigs.RAST.CDS.3118

2. b-galactosidase, EC 3.2.1.23
   H2O + Lactose => D-Galactose + D-glucose  (cytoplasm)
   Genes: ERR171274.contigs.RAST.CDS.4753 or ERR171274.contigs.RAST.CDS.1086 or ERR171274.contigs.RAST.CDS.57

3. Galactokinase, EC 2.7.1.6
   ATP + D-Galactose => ADP + D-galactopyranose 1-phosphate + H+  (cytoplasm)
   Genes: ERR171274.contigs.RAST.CDS.968

4. Galactose-1-Phosphate Uridylyltransferase, EC 2.7.7.10, 2.7.7.64
   D-galactopyranose 1-phosphate + H+ + UTP <=> Diphosphate + UDP-D-galactose(2-)  (cytoplasm)
   Genes: ERR171274.contigs.RAST.CDS.59 or ERR171274.contigs.RAST.CDS.835

5. UDPglucose 4-Epimerase, EC 5.1.3.2
   UDPglucose <=> UDP-D-galactose(2-)  (cytoplasm)
   Genes: ERR171274.contigs.RAST.CDS.1882 or ERR171274.contigs.RAST.CDS.2532 or ERR171274.contigs.RAST.CDS.4177

Genes: ERR171274.contigs.RAST.CDS.968, ERR171274.contigs.RAST.CDS.59, ERR171274.contigs.RAST.CDS.835, ERR171274.contigs.RAST.CDS.573, ERR171274.contigs.RAST.CDS.3118, ERR171274.contigs.RAST.CDS.4753, ERR171274.contigs.RAST.CDS.1086, ERR171274.contigs.RAST.CDS.57, ERR171274.contigs.RAST.CDS.1882, ERR171274.contigs.RAST.CDS.2532, ERR171274.contigs.RAST.CDS.4177

Subsystem: Galactose metabolism